A KEGG organism pathway
Organism: Arvicola amphibius (Eurasian water vole) (Eukaryotes > Animals > Mammals > Rodents)
Derived from the reference map by orthology, which does not show that the pathway is active here.

Interactions and regulation (reference wiring, genes placed by orthology)
Csf1 activates Csf1r.
Csf1r indirectly activates Grb2 and Pik3r1 group (Pik3r1, Pik3r2, Pik3cb, Pik3cd, Pik3ca, 119817743 [PIK3R1_2_3]).
Grb2 indirectly activates Mapk3/Mapk1.
Pik3r1 group indirectly activates Akt1/Akt2/Akt3.
Ifng activates Ifngr1/Ifngr2.
Ifngr1/Ifngr2 indirectly activates Stat1.
Stat1 indirectly inhibits Traf6/Traf2.
Traf6/Traf2 activates the complex of Map3k7 + Tab1/Tab2.
Traf6/Traf2 binds Lck/Fyn and Gab2.
Traf6/Traf2 indirectly activates Rac1/119814535 [RAC1] and Map3k14.
Lck/Fyn indirectly activates Pik3r1 group.
Map3k14 activates Chuk by phosphorylation.
Chuk activates Relb/Nfkb2 by phosphorylation.
Relb/Nfkb2 induces expression of Nfatc1 and Ifnb1/119817276 [IFNB].
Gab2 binds Plcg2.
Rac1/119814535 [RAC1] activates Nox1 group (Nox1, Ncf2, Ncf1, Ncf4, 119802000 [CYBA]).
Il1a/Il1b activates Il1r1.
Il1r1 indirectly activates Traf6/Traf2.
Cyld inhibits Traf6/Traf2.
Cyld binds Sqstm1.
Sqstm1 binds Traf6/Traf2.
Tnf activates Tnfrsf1a.
Tnfrsf1a activates Traf6/Traf2.
Tgfb1/Tgfb2 activates Tgfbr1/Tgfbr2.
Tnfrsf11b inhibits Tnfsf11.
Tnfsf11 activates Tnfrsf11a.
Tnfrsf11a activates Traf6/Traf2.
Tnfrsf11a indirectly activates Btk/Tec.
Tnfrsf11a indirectly activates Fcgr1a group (Fcgr1a, Fcgr2a, Fcgr2b, 119827206 [FCGR3]) and Tyrobp by phosphorylation.
Btk/Tec activates Plcg2 by phosphorylation.
Btk/Tec binds Blnk/Lcp2.
Blnk/Lcp2 binds Plcg2.
Fhl2 inhibits Traf6/Traf2.
Map3k7 indirectly activates Map2k1, Map2k6 and Map2k7 by phosphorylation.
Map3k7 activates Ikbkb by phosphorylation.
Ikbkb phosphorylates Nfkbia.
Nfkbia dissociates from Nfkb1/Rela.
Nfkb1/Rela induces expression of Nfatc1 and Ifnb1/119817276 [IFNB].
Map2k6 activates Mapk11 group (Mapk11, Mapk12, Mapk13, Mapk14) by phosphorylation.
Mapk11 group activates Fos group (Fos, Fosl1, Fosl2, Fosb, Jun, Jund, Junb) by phosphorylation.
Fos group induces expression of Nfatc1, Ifnb1/119817276 [IFNB], Ctsk, Acp5, Calcr and Itgb3.
Map2k7 activates Mapk9/Mapk10/Mapk8 by phosphorylation.
Mapk9/Mapk10/Mapk8 activates Fos group by phosphorylation.
The complex of Oscar + Fcgr1a group binds Syk.
Syk activates Blnk/Lcp2 by phosphorylation.
The complex of Trem2/Sirpa/119809976 [SIRPA_B1_G] + Tyrobp binds Syk.
Hydrogen peroxide indirectly activates Mapk11 group and Mapk9/Mapk10/Mapk8.
Ppp3cb group (Ppp3cb, Ppp3cc, Ppp3ca, Ppp3r1, Ppp3r2) activates Nfatc1 by dephosphorylation.
Nfatc1 induces expression of Ctsk, Acp5, Calcr and Itgb3.
Ifnb1/119817276 [IFNB] activates Ifnar1/Ifnar2.
Ifnar1/Ifnar2 binds Jak1/Tyk2.
Jak1/Tyk2 activates Stat1/Stat2 by phosphorylation.
Stat1/Stat2 binds Irf9.
Irf9 indirectly inhibits Fos.
Socs1/Socs3 binds Jak1/Tyk2.
Camk4 activates Creb1 by phosphorylation.
Creb1 induces expression of Ctsk, Acp5, Calcr, Itgb3 and Fos.
Pparg induces expression of Fos.

Genes
Pik3cb (119810503): phosphatidylinositol 4,5-bisphosphate 3-kinase catalytic subunit beta isoform isoform X1 [K00922; EC 2.7.1.153]
Pik3cd (119816315): phosphatidylinositol 4,5-bisphosphate 3-kinase catalytic subunit delta isoform isoform X1 [K00922; EC 2.7.1.153]
Pik3ca (119826317): LOW QUALITY PROTEIN: phosphatidylinositol 4,5-bisphosphate 3-kinase catalytic subunit alpha isoform [K00922; EC 2.7.1.153]
Ctsk (119801328): cathepsin K [K01371; EC 3.4.22.38]
Nfkb1 (119801102): nuclear factor NF-kappa-B p105 subunit isoform X1 [K02580]
Pik3r1 (119808979): phosphatidylinositol 3-kinase regulatory subunit alpha isoform X1 [K02649]
Pik3r2 (119812102): phosphatidylinositol 3-kinase regulatory subunit beta [K02649]
119817743: phosphoinositide-3-kinase regulatory subunit alpha/beta/delta [K02649]
Tnf (119822506): tumor necrosis factor [K03156]
Tnfrsf1a (119808154): tumor necrosis factor receptor superfamily member 1A isoform X1 [K03158]
Traf2 (119818726): TNF receptor-associated factor 2 isoform X1 [K03173; EC 2.3.2.27]
Traf6 (119814858): TNF receptor-associated factor 6 [K03175; EC 2.3.2.27]
Ppp3cb (119800012): serine/threonine-protein phosphatase 2B catalytic subunit beta isoform isoform X1 [K04348; EC 3.1.3.16]
Ppp3cc (119800123): serine/threonine-protein phosphatase 2B catalytic subunit gamma isoform isoform X1 [K04348; EC 3.1.3.16]
Ppp3ca (119800939): serine/threonine-protein phosphatase 2B catalytic subunit alpha isoform [K04348; EC 3.1.3.16]
Grb2 (119813014): growth factor receptor-bound protein 2 [K04364]
Map2k1 (119809903): dual specificity mitogen-activated protein kinase kinase 1 [K04368; EC 2.7.12.2]
Mapk3 (119813356): mitogen-activated protein kinase 3 [K04371; EC 2.7.11.24]
Mapk1 (119824680): mitogen-activated protein kinase 1 [K04371; EC 2.7.11.24]
Fos (119819161): proto-oncogene c-Fos [K04379]
Il1a (119813991): interleukin-1 alpha [K04383]
Il1r1 (119822271): interleukin-1 receptor type 1 isoform X1 [K04386]
Tgfbr2 (119810460): TGF-beta receptor type-2 isoform X1 [K04388; EC 2.7.11.30]
119814535: Ras-related C3 botulinum toxin substrate 1 [K04392]
Rac1 (119824999): ras-related C3 botulinum toxin substrate 1 isoform X1 [K04392]
Tab1 (119822536): TGF-beta-activated kinase 1 and MAP3K7-binding protein 1 [K04403]
Tab2 (119820349): TGF-beta-activated kinase 1 and MAP3K7-binding protein 2 [K04404]
Map3k7 (119826355): mitogen-activated protein kinase kinase kinase 7 isoform X1 [K04427; EC 2.7.11.25]
Map2k7 (119824883): dual specificity mitogen-activated protein kinase kinase 7 isoform X1 [K04431; EC 2.7.12.2]
Map2k6 (119812035): dual specificity mitogen-activated protein kinase kinase 6 isoform X1 [K04433; EC 2.7.12.2]
Mapk9 (119811270): LOW QUALITY PROTEIN: mitogen-activated protein kinase 9 [K04440; EC 2.7.11.24]
Mapk10 (119813574): mitogen-activated protein kinase 10 [K04440; EC 2.7.11.24]
Mapk8 (119827427): mitogen-activated protein kinase 8 isoform X1 [K04440; EC 2.7.11.24]
Mapk11 (119822988): mitogen-activated protein kinase 11 [K04441; EC 2.7.11.24]
Mapk12 (119823276): mitogen-activated protein kinase 12 [K04441; EC 2.7.11.24]
Mapk13 (119823839): mitogen-activated protein kinase 13 isoform X1 [K04441; EC 2.7.11.24]
Mapk14 (119823840): mitogen-activated protein kinase 14 isoform X1 [K04441; EC 2.7.11.24]
Nfatc1 (119814795): nuclear factor of activated T-cells, cytoplasmic 1 isoform X1 [K04446]
Jun (119816694): transcription factor AP-1 [K04448]
Jund (119812518): transcription factor jun-D [K04449]
Akt1 (119818643): RAC-alpha serine/threonine-protein kinase isoform X1 [K04456; EC 2.7.11.1]
Akt2 (119820487): RAC-beta serine/threonine-protein kinase [K04456; EC 2.7.11.1]
Akt3 (119827246): RAC-gamma serine/threonine-protein kinase isoform X1 [K04456; EC 2.7.11.1]
Map3k14 (119813599): mitogen-activated protein kinase kinase kinase 14 [K04466; EC 2.7.11.25]
Chuk (119816335): inhibitor of nuclear factor kappa-B kinase subunit alpha isoform X1 [K04467; EC 2.7.11.10]
Nfkb2 (119814408): nuclear factor NF-kappa-B p100 subunit isoform X1 [K04469]
Fosl1 (119800535): fos-like antigen 1 [K04502]
Il1b (119814887): interleukin-1 beta [K04519]
Calcr (119807467): calcitonin receptor [K04576]
Tgfbr1 (119826264): TGF-beta receptor type-1 isoform X1 [K04674; EC 2.7.11.30]
Ifng (119803682): interferon gamma [K04687]
Irf9 (119799968): interferon regulatory factor 9 isoform X1 [K04693]
Socs1 (119813226): suppressor of cytokine signaling 1 [K04694]
Socs3 (119812431): suppressor of cytokine signaling 3 [K04696]
Nfkbia (119818958): NF-kappa-B inhibitor alpha [K04734]
Rela (119803437): transcription factor p65 isoform X1 [K04735]
Itpr1 (119806390): inositol 1,4,5-trisphosphate receptor type 1 isoform X1 [K04958]
Itpr2 (119806213): LOW QUALITY PROTEIN: inositol 1,4,5-trisphosphate receptor type 2 [K04959]
Itpr3 (119823109): inositol 1,4,5-trisphosphate receptor type 3 [K04960]
Csf1r (119814133): macrophage colony-stimulating factor 1 receptor isoform X1 [K05090; EC 2.7.10.1]
Ifnar1 (119825470): interferon alpha/beta receptor 1 [K05130]
Ifnar2 (119824686): interferon alpha/beta receptor 2 [K05131]
Ifngr1 (119821190): interferon gamma receptor 1 [K05132]
Ifngr2 (119825404): interferon gamma receptor 2 [K05133]
Tnfrsf11a (119828067): tumor necrosis factor receptor superfamily member 11A isoform X1 [K05147]
Tnfrsf11b (119822991): tumor necrosis factor receptor superfamily member 11B [K05148]
Ifnb1 (119816165): LOW QUALITY PROTEIN: interferon beta [K05415]
119817276: interferon beta [K05415]
Csf1 (119801389): macrophage colony-stimulating factor 1 isoform X1 [K05453]
Tnfsf11 (119800481): tumor necrosis factor ligand superfamily member 11 [K05473]
Fyn (119821217): tyrosine-protein kinase Fyn isoform X1 [K05703; EC 2.7.10.2]
Atp2a3 (119813074): sarcoplasmic/endoplasmic reticulum calcium ATPase 3 isoform X1 [K05853; EC 7.2.2.10]
Atp2a2 (119824551): sarcoplasmic/endoplasmic reticulum calcium ATPase 2 [K05853; EC 7.2.2.10]
Atp2a1 (119826284): sarcoplasmic/endoplasmic reticulum calcium ATPase 1 isoform X1 [K05853; EC 7.2.2.10]
Syk (119817382): tyrosine-protein kinase SYK isoform X1 [K05855; EC 2.7.10.2]
Lck (119816479): tyrosine-protein kinase Lck [K05856; EC 2.7.10.2]
Plcg2 (119801950): 1-phosphatidylinositol 4,5-bisphosphate phosphodiesterase gamma-2 [K05859; EC 3.1.4.11]
Camk4 (119814676): calcium/calmodulin-dependent protein kinase type IV [K05869; EC 2.7.11.17]
Creb1 (119820446): cyclic AMP-responsive element-binding protein 1 isoform X1 [K05870]
Ppp3r1 (119823004): calcineurin subunit B type 1 [K06268]
Ppp3r2 (119826596): calcineurin subunit B type 2 [K06268]
119827206: low affinity immunoglobulin gamma Fc receptor III [K06463]
Fcgr2a (119827207): low affinity immunoglobulin gamma Fc receptor II-a [K06472]
Itgb3 (119813347): integrin beta-3 [K06493]
Fcgr1a (119801038): high affinity immunoglobulin gamma Fc receptor I [K06498]
119809976: signal-regulatory protein alpha/beta1/gamma [K06551]
Sirpa (119814174): signal-regulatory protein alpha/beta1/gamma [K06551]
Ikbkb (119812324): inhibitor of nuclear factor kappa-B kinase subunit beta [K07209; EC 2.7.11.10]
Ikbkg (119804668): NF-kappa-B essential modulator isoform X1 [K07210]
Lcp2 (119812972): lymphocyte cytosolic protein 2 [K07361]
Tec (119816991): tyrosine-protein kinase Tec [K07364; EC 2.7.10.2]
Btk (119804704): Bruton agammaglobulinemia tyrosine kinase [K07370; EC 2.7.10.2]
Blnk (119822978): B-cell linker protein [K07371]
Tyrobp (119820937): TYRO protein tyrosine kinase binding protein [K07992]
Nox1 (119805194): NADPH oxidase 1 [K08008]
119802000: cytochrome b-245, alpha polypeptide [K08009]
Ncf2 (119827668): neutrophil cytosol factor 2 isoform X1 [K08010]
Ncf1 (119825197): LOW QUALITY PROTEIN: neutrophil cytosol factor 1 [K08011]
Ncf4 (119824015): neutrophil cytosol factor 4 [K08012]
Gab2 (119802648): GRB2-associated-binding protein 2 [K08091]
Pparg (119807937): peroxisome proliferator-activated receptor gamma isoform X1 [K08530]
Cyld (119801801): ubiquitin carboxyl-terminal hydrolase CYLD isoform X1 [K08601; EC 3.4.19.12]
Junb (119801677): transcription factor jun-B [K09028]
Fosb (119821231): protein FosB [K09029]
Fosl2 (119807845): fos-like antigen 2 [K09030]
Relb (119820792): transcription factor RelB isoform X1 [K09253]
Spi1 (119814589): transcription factor PU.1 isoform X1 [K09438]
Mitf (119806804): microphthalmia-associated transcription factor isoform X1 [K09455]
119826419: microphthalmia-associated transcription factor-like [K09455]
Jak1 (119816123): tyrosine-protein kinase JAK1 [K11217; EC 2.7.10.2]
Tyk2 (119809989): non-receptor tyrosine-protein kinase TYK2 [K11219; EC 2.7.10.2]
Stat1 (119803912): signal transducer and activator of transcription 1-alpha/beta [K11220]
Stat2 (119803231): signal transducer and activator of transcription 2 [K11221]
Fcgr2b (119827205): low affinity immunoglobulin gamma Fc region receptor II-b isoform X1 [K12560]
Tgfb1 (119821456): transforming growth factor beta-1 proprotein isoform X1 [K13375]
Tgfb2 (119827432): transforming growth factor beta-2 proprotein isoform X1 [K13376]
Oscar (119821545): osteoclast-associated immunoglobulin-like receptor [K14377]
Trem2 (119823867): triggering receptor expressed on myeloid cells 2 [K14378]
Acp5 (119809688): tartrate-resistant acid phosphatase type 5 [K14379; EC 3.1.3.2]
Fhl2 (119824057): four and a half LIM domains protein 2 [K14380]
Sqstm1 (119812500): sequestosome-1 isoform X1 [K14381]
Nfatc2 (119815528): nuclear factor of activated T-cells, cytoplasmic 2 isoform X1 [K17332]
Tmem64 (119826630): transmembrane protein 64 [K26770]

Name of this pathway: Osteoclast differentiation - Arvicola amphibius (Eurasian water vole)
KEGG pathway aamp04380
Class: Organismal Systems > Development and regeneration

The osteoclasts, multinucleared cells originating from the hematopoietic monocyte-macrophage lineage, are responsible for bone resorption. Osteoclastogenesis is mainly regulated by signaling pathways activated by RANK and immune receptors, whose ligands are expressed on the surface of osteoblasts. Signaling from RANK changes gene expression patterns through transcription factors like NFATc1 and characterizes the active osteoclast.
